Pathway: Non-homologous end-joining - Sphingomonas aerolata
KEGG pathway saer03450
Organism: Sphingomonas aerolata (Prokaryotes > Bacteria > Alphaproteobacteria > Sphingomonas)
Projected from a reference pathway through KEGG orthologs, so not all of it need apply to this organism.
Class: Genetic Information Processing > Replication and repair

Nonhomologous end joining (NHEJ) eliminates DNA double-strand breaks (DSBs) by direct ligation. NHEJ involves binding of the KU heterodimer to double-stranded DNA ends, recruitment of DNA-PKcs (MRX complex in yeast), processing of ends, and recruitment of the DNA ligase IV (LIG4)-XRCC4 complex, which brings about ligation. A recent study shows that bacteria accomplish NHEJ using just two proteins (Ku and DNA ligase), whereas eukaryotes require many factors. NHEJ repairs DSBs at all stages of the cell cycle, bringing about the ligation of two DNA DSBs without the need for sequence homology, and so is error-prone.

## Genes
NEF64_03895: Ku protein [K10979]
ligD (NEF64_03890): DNA ligase D [K01971; EC 6.5.1.1]
